XMP biosynthesis via salvage pathway in Chimaeribacter californicus

Class: Purine metabolism. Proteins placed by automatic annotation (unreviewed entries).

Sub-pathway: XMP from xanthine
Step 1 of 1: xanthine phosphoribosyltransferase (EC 2.4.2.22); hypoxanthine phosphoribosyltransferase (EC 2.4.2.8). Genes: gpt (CYR55_18500, A0A2N5DYD3)
  XMP + diphosphate = xanthine + 5-phospho-alpha-D-ribose 1-diphosphate [RHEA:10800]
  IMP + diphosphate = hypoxanthine + 5-phospho-alpha-D-ribose 1-diphosphate [RHEA:17973]
  GMP + diphosphate = guanine + 5-phospho-alpha-D-ribose 1-diphosphate [RHEA:25424]
